KBase model GCF_000742835.1: Citrate cycle (TCA cycle)
Organism: Candidatus Odyssella acanthamoebae
11 reactions and 9 genes.
The model file names no subsystems; reactions are grouped by the subsystem or pathway that their identifiers have in BiGG, VMH, KEGG or MetaCyc, so a group may be only a fragment of its pathway.

1. (S)-malate:NAD+ oxidoreductase (rxn00248_c0), EC 1.1.1.299, 1.1.1.37
   NAD + L-Malate ⇌ NADH + Oxaloacetate + H+  (cytosol)
   Genes: ID47_RS01660
   KEGG R00342

2. acetyl-CoA:oxaloacetate C-acetyltransferase (thioester-hydrolysing) (rxn00256_c0), EC 2.3.3.1, 2.3.3.16, 2.3.3.3
   H2O + Acetyl-CoA + Oxaloacetate → CoA + H+ + Citrate  (cytosol)
   Genes: ID47_RS03610
   KEGG R00351

3. citrate hydro-lyase (cis-aconitate-forming) (rxn00974_c0), EC 4.2.1.3, 4.2.1.4
   Citrate ⇌ H2O + cis-Aconitate  (cytosol)
   Genes: ID47_RS04315
   KEGG R01325

4. isocitrate hydro-lyase (cis-aconitate-forming) (rxn01388_c0), EC 4.2.1.3
   Isocitrate ⇌ H2O + cis-Aconitate  (cytosol)
   Genes: ID47_RS04315
   KEGG R01900

5. Succinate:CoA ligase (ADP-forming) (rxn00285_c0), EC 6.2.1.5
   ATP + CoA + Succinate ⇌ ADP + Phosphate + Succinyl-CoA  (cytosol)
   Genes: ID47_RS01665 and ID47_RS01670
   KEGG R00405

6. succinyl-CoA:enzyme N6-(dihydrolipoyl)lysine S-succinyltransferase (rxn01872_c0), EC 2.3.1.61
   Succinyl-CoA + Dihydrolipoamide ⇌ CoA + S-Succinyldihydrolipoamide  (cytosol)
   Genes: ID47_RS01685
   KEGG R02570

7. 3-Carboxy-1-hydroxypropyl-ThPP:lipoamde (rxn02376_c0), EC 1.2.4.2
   Lipoamide + 3-Carboxy-1-hydroxypropyl-ThPP ⇌ TPP + S-Succinyldihydrolipoamide  (cytosol)
   Genes: ID47_RS01680
   KEGG R03316

8. 2-Oxoglutarate:Thiamin diphosphate 2-oxidoreductase(decarboxylating (rxn00441_c0), EC 1.2.4.2
   2-Oxoglutarate + TPP + H+ → CO2 + 3-Carboxy-1-hydroxypropyl-ThPP  (cytosol)
   Genes: ID47_RS01680
   KEGG R00621

9. (S)-malate hydro-lyase (fumarate-forming) (rxn00799_c0), EC 4.2.1.2
   L-Malate ⇌ H2O + Fumarate  (cytosol)
   Genes: ID47_RS00360
   KEGG R01082

10. Isocitrate:NADP+ oxidoreductase (decarboxylating) (rxn01387_c0), EC 1.1.1.42
   NADP + Isocitrate ⇌ NADPH + H+ + Oxalosuccinate  (cytosol)
   Genes: ID47_RS05720
   KEGG R01899

11. oxalosuccinate carboxy-lyase (2-oxoglutarate-forming) (rxn00199_c0), EC 1.1.1.42, 4.1.1.-
   H+ + Oxalosuccinate → CO2 + 2-Oxoglutarate  (cytosol)
   Genes: ID47_RS05720
   KEGG R00268

Genes: ID47_RS05720, ID47_RS01680, ID47_RS01685, ID47_RS01660, ID47_RS01665, ID47_RS01670, ID47_RS00360, ID47_RS04315, ID47_RS03610